Pathway: Integrated stress response (ISR) signaling pathway - Kroppenstedtia eburnea
KEGG pathway keb04156
Organism: Kroppenstedtia eburnea (Prokaryotes > Bacteria > Bacilli > Kroppenstedtia)
Projected from a reference pathway through KEGG orthologs, so not all of it need apply to this organism.
Class: Cellular Processes > Cell growth and death

[Genes]
GXN75_00740: tRNA-Met [K14230]
GXN75_00745: tRNA-Met [K14230]
GXN75_11455: tRNA-Ile [K14230]
GXN75_11465: tRNA-Met [K14230]
dnaK (GXN75_12485): molecular chaperone DnaK [K04043]
groL (GXN75_02155): chaperonin GroEL [K04077; EC 5.6.1.7]
